Organism: Pararobbsia silviterrae. Proteins placed by automatic annotation (unreviewed entries).

Other members. Genes: D7S86_12730 (A0A494XVA3)

Pathway: alginate biosynthesis (glycan biosynthesis) in Pararobbsia silviterrae.
